Pathway: biotin metabolic pathway
Species: Chlorocebus sabaeus
Database: Rat Genome Database Pathway Ontology annotations
Description: Those metabolic reactions involved in the synthesis, utilization and/or degradation of biotin, also known as vitamin B7 or H, a water-soluble vitamin. Biotin assists in various metabolic reactions and processes.
Identifier: PW:0000139
Parent terms: is a metabolic pathway of cofactors, vitamins, nutrients
Evidence codes: ISO sequence orthology

Genes annotated directly (3):
- SPCS1 (signal peptidase complex subunit 1): ISO from SMPDB
- HLCS (holocarboxylase synthetase): ISO from SMPDB
- BTD (biotinidase): ISO from SMPDB
